# C5-Branched dibasic acid metabolism - Citrobacter freundii CFNIH1
KEGG pathway cfd00660
Organism: Citrobacter freundii CFNIH1 (Prokaryotes > Bacteria > Enterobacteria > Citrobacter)
Genes are placed on KEGG's reference pathway by orthology. The organism may not use every step.
Class: Metabolism > Carbohydrate metabolism

## Isoleucine biosynthesis, pyruvate => 2-oxobutanoate (module M00535, partly present)
Step 1: Pyruvate => (R)-2-Methylmalate. Reaction R07399. No gene is listed for this step.
Step 2: (R)-2-Methylmalate <=> 2-Methylmaleate. (R)-2-Methylmalate <=> 2-Methylmaleate + H2O (R03896, EC 4.2.1.35). Catalysed by 3-isopropylmalate/(R)-2-methylmalate dehydratase large subunit: CFNIH1_10075; 3-isopropylmalate/(R)-2-methylmalate dehydratase small subunit: leuD (CFNIH1_10070).
Step 3: 2-Methylmaleate <=> D-erythro-3-Methylmalate. 2-Methylmaleate + H2O <=> D-erythro-3-Methylmalate (R03898, EC 4.2.1.35). Catalysed by 3-isopropylmalate/(R)-2-methylmalate dehydratase large subunit: CFNIH1_10075; 3-isopropylmalate/(R)-2-methylmalate dehydratase small subunit: leuD.
Step 4: D-erythro-3-Methylmalate <=> 2-Oxobutanoate. 2-Oxobutanoate + CO2 + NADH + H+ <=> D-erythro-3-Methylmalate + NAD+ (R00994, EC 1.1.1.85). Catalysed by 3-isopropylmalate dehydrogenase: CFNIH1_10080.

## Further reactions
Pyruvate => (S)-2-Acetolactate. (S)-2-Acetolactate + CO2 <=> 2 Pyruvate (R00226, EC 2.2.1.6). Catalysed by acetolactate synthase I/II/III large subunit: CFNIH1_04015, CFNIH1_06495, CFNIH1_10095; acetolactate synthase I/III small subunit: CFNIH1_06490, ilvH (CFNIH1_10100); acetolactate synthase II small subunit: ilvM (CFNIH1_04010).
L-threo-3-Methylaspartate <=> L-Glutamate (R00262, EC 5.4.99.1). Catalysed by methylaspartate mutase sigma subunit: CFNIH1_13785; methylaspartate mutase epsilon subunit: CFNIH1_13775.
Itaconate <=> Itaconyl-CoA. ATP + Itaconate + CoA <=> ADP + Orthophosphate + Itaconyl-CoA (R02404, EC 6.2.1.5). Catalysed by succinyl-CoA synthetase alpha subunit: CFNIH1_13715; succinyl-CoA synthetase beta subunit: sucC (CFNIH1_13710).
L-threo-3-Methylaspartate => Mesaconate. L-threo-3-Methylaspartate <=> Mesaconate + Ammonia (R03696, EC 4.3.1.2). Catalysed by methylaspartate ammonia-lyase: CFNIH1_13770.
